Organism: Rattus norvegicus (translated from human by orthology)

Regulation collected from pathway and interaction resources:
Signalling regulators without a cited paper, each activates [this gene product]: A6HIT8, Hoxb4 [Wang]
Signalling regulators without a cited paper, each inhibits [this gene product]: Cxcr4 [Wang]
Ctnnb1 induces transcription of [this gene product] [TFactS; PMID 15592430]
Elk1 (ETS domain-containing protein Elk-1) induces transcription of [this gene product] [ExTRI, NTNU.Curated; PMID 23533340]
Myc (Myc proto-oncogene protein) induces transcription of [this gene product] [DoRothEA-A, HTRI, HTRIdb, RegNetwork, TRED, DoRothEA confidence A; PMID 12695333]

Target: Fut1
Identifier: Q10980
Protein name: Galactoside alpha-(1,2)-fucosyltransferase 1